Phenylalanine metabolism in Brachyspira aalborgi PC5587 p
Subsystem of AGORA2 Brachyspira aalborgi PC5587 p, a genome-scale metabolic model of Brachyspira aalborgi PC5587 p, version 2.01. It holds 10 reactions and 12 genes.

1. 3-deoxy-D-arabino-heptulosonate 7-phosphate synthetase (DDPA), EC 4.1.2.15
   D-Erythrose 4-phosphate + Water + Phosphoenolpyruvate -> 2-Dehydro-3-deoxy-D-arabino-heptonate 7-phosphate + hydrogenphosphate  (cytosol)
   Genes: unknown genes and (Brachyspira_aalborgi_PC5587_p__.RAST.CDS.2047 or Brachyspira_aalborgi_PC5587_p__.RAST.CDS.2203)

2. 3-dehydroquinate synthase (DHQS), EC 4.2.3.4
   2-Dehydro-3-deoxy-D-arabino-heptonate 7-phosphate -> 3-Dehydroquinate + hydrogenphosphate  (cytosol)
   Genes: Brachyspira_aalborgi_PC5587_p__.RAST.CDS.2059

3. 3-dehydroquinate dehydratase, irreversible (DHQTi), EC 4.2.1.10
   3-Dehydroquinate -> 3-Dehydroshikimate + Water  (cytosol)
   Genes: Brachyspira_aalborgi_PC5587_p__.RAST.CDS.1374

4. shikimate dehydrogenase (SHK3Dr), EC 1.1.1.25
   3-Dehydroshikimate + proton + Nicotinamide adenine dinucleotide phosphate - reduced <-> Nicotinamide adenine dinucleotide phosphate + Shikimate  (cytosol)
   Genes: Brachyspira_aalborgi_PC5587_p__.RAST.CDS.1375

5. shikimate kinase (SHKK), EC 2.7.1.71
   ATP + Shikimate -> ADP + proton + Shikimate 5-phosphate  (cytosol)
   Genes: Brachyspira_aalborgi_PC5587_p__.RAST.CDS.1367

6. 3-phosphoshikimate 1-carboxyvinyltransferase (PSCVT), EC 2.5.1.19
   Phosphoenolpyruvate + Shikimate 5-phosphate <-> 5-O-(1-Carboxyvinyl)-3-phosphoshikimate + hydrogenphosphate  (cytosol)
   Genes: Brachyspira_aalborgi_PC5587_p__.RAST.CDS.131

7. chorismate synthase (CHORS), EC 4.2.3.5
   5-O-(1-Carboxyvinyl)-3-phosphoshikimate -> chorismate + hydrogenphosphate  (cytosol)
   Genes: Brachyspira_aalborgi_PC5587_p__.RAST.CDS.1580

8. 4-hydroxy-2-oxopentanoate aldolase (HOPNTAL), EC 4.1.3.39
   4-Hydroxy-2-oxopentanoate -> Acetaldehyde + Pyruvate  (cytosol)
   Genes: Brachyspira_aalborgi_PC5587_p__.RAST.CDS.2222 or Brachyspira_aalborgi_PC5587_p__.RAST.CDS.2221

9. Phenylalanine Transaminase (PHETA1), EC 2.6.1.1, 2.6.1.42, 2.6.1.5, 2.6.1.57, 2.6.1.58, 2.6.1.9
   2-Oxoglutarate + L-phenylalanine <-> L-glutamate + keto-phenylpyruvate  (cytosol)
   Genes: unknown gene and Brachyspira_aalborgi_PC5587_p__.RAST.CDS.1129

10. prephenate dehydratase (PPNDH), EC 4.2.1.51
   proton + Prephenate -> Carbon dioxide + Water + keto-phenylpyruvate  (cytosol)
   Genes: Brachyspira_aalborgi_PC5587_p__.RAST.CDS.1368